UDP-N-acetyl-alpha-D-glucosamine biosynthesis in Zobellella taiwanensis

Class: Nucleotide-sugar biosynthesis. Proteins placed by automatic annotation (unreviewed entries).

Sub-pathway: UDP-N-acetyl-alpha-D-glucosamine from N-acetyl-alpha-D-glucosamine 1-phosphate
Step 1 of 1: UDP-N-acetylglucosamine diphosphorylase (EC 2.7.7.23); glucosamine-1-phosphate N-acetyltransferase (EC 2.3.1.157). Genes: glmU (C7I36_10365, A0A2P7QTG1)
  N-acetyl-alpha-D-glucosamine 1-phosphate + UTP + H(+) = UDP-N-acetyl-alpha-D-glucosamine + diphosphate [RHEA:13509]
  alpha-D-glucosamine 1-phosphate + acetyl-CoA = N-acetyl-alpha-D-glucosamine 1-phosphate + CoA + H(+) [RHEA:13725]
